Pyridoxal 5'-phosphate biosynthesis in Micromonospora pallida

Class: Cofactor biosynthesis. Proteins placed by automatic annotation (unreviewed entries).

Member: pyridoxal 5'-phosphate synthase (glutamine hydrolyzing) (EC 4.3.3.6). Genes: pdxS (GA0074692_3024, A0A1C6SMZ6)
  aldehydo-D-ribose 5-phosphate + D-glyceraldehyde 3-phosphate + L-glutamine = pyridoxal 5'-phosphate + L-glutamate + phosphate + 3 H2O + H(+) [RHEA:31507]
Member: pyridoxal 5'-phosphate synthase (glutamine hydrolyzing) (EC 4.3.3.6); glutaminase (EC 3.5.1.2). Genes: pdxT (GA0074692_3023, A0A1C6SMZ2)
  aldehydo-D-ribose 5-phosphate + D-glyceraldehyde 3-phosphate + L-glutamine = pyridoxal 5'-phosphate + L-glutamate + phosphate + 3 H2O + H(+) [RHEA:31507]
  L-glutamine + H2O = L-glutamate + NH4(+) [RHEA:15889]
